Organism: Cucumis sativus
Source: MapMan bin assignment (MapMan store resource 536)

Genes assigned to this bin (1):
- csav3_5g029690

MapMan bin: Protein translocation > chloroplast > thylakoid membrane Sec1 translocation system > component SecA1
Identifier: 23.1.5.1
Parent bin: Protein translocation > chloroplast > thylakoid membrane Sec1 translocation system
